One subsystem of AGORA2 Lachnospiraceae nov ERR2221344, a genome-scale metabolic model of Lachnospiraceae nov ERR2221344, version 2.01: 8 reactions and 6 genes.
Reactions are grouped by the subsystem they have in other AGORA2 strains.

1. Oxaloacetate synthase, reversible, EC 2.3.3.1, 2.3.3.3, 4.1.3.7
   Citrate + Coenzyme A + proton ⇌ Acetyl-CoA + Water + Oxaloacetate  (cytoplasm)
   Genes: ERR2221344.contigs.RAST.CDS.2260

2. phosphoenolpyruvate carboxykinase, EC 4.1.1.49
   ATP + Oxaloacetate ⇌ ADP + Carbon dioxide + Phosphoenolpyruvate  (cytoplasm)
   Genes: ERR2221344.contigs.RAST.CDS.5016

3. fumarate reductase, EC 1.3.99.1
   Fumarate + Menaquinol 8 → Menaquinone 8 + Succinate  (cytoplasm)
   Genes: unknown genes and (ERR2221344.contigs.RAST.CDS.3626 or ERR2221344.contigs.RAST.CDS.3624) and unknown genes

4. succinate dehydrogenase, EC 1.3.5.2
   Flavin adenine dinucleotide oxidized + Succinate ⇌ Flavin adenine dinucleotide reduced + Fumarate  (cytoplasm)
   Genes: ERR2221344.contigs.RAST.CDS.3624 or ERR2221344.contigs.RAST.CDS.3626

5. fumarate reductase, EC 1.3.99.1
   2-Demethylmenaquinol 8 + Fumarate → 2-Demethylmenaquinone 8 + Succinate  (cytoplasm)
   Genes: unknown gene and (ERR2221344.contigs.RAST.CDS.3624 or ERR2221344.contigs.RAST.CDS.3626) and unknown genes

6. succinate dehydrogenase (irreversible), EC 1.3.5.2
   Ubiquinone-8 + Succinate → Fumarate + Ubiquinol-8  (cytoplasm)
   Genes: (ERR2221344.contigs.RAST.CDS.3626 or ERR2221344.contigs.RAST.CDS.3624) and unknown genes

7. fumarate reductase, EC 1.3.99.1
   Fumarate + Ubiquinol-8 → Ubiquinone-8 + Succinate  (cytoplasm)

8. Fumarase, EC 4.2.1.2
   Fumarate + Water ⇌ L-malate  (cytoplasm)
   Genes: ERR2221344.contigs.RAST.CDS.3757 or ERR2221344.contigs.RAST.CDS.3756

Subsystem: Citric acid cycle